Organism: Amycolatopsis umgeniensis. Proteins placed by automatic annotation (unreviewed entries).

Sub-pathway: L-ectoine from L-aspartate 4-semialdehyde
Step 1 of 3: diaminobutyrate--2-oxoglutarate transaminase (EC 2.6.1.76). Genes: HDA45_003410 (A0A841B2S3)
  L-2,4-diaminobutanoate + 2-oxoglutarate = L-aspartate 4-semialdehyde + L-glutamate [RHEA:11160]
Step 2 of 3: diaminobutyrate acetyltransferase (EC 2.3.1.178). Genes: ectA (HDA45_003411, A0A841B498)
  L-2,4-diaminobutanoate + acetyl-CoA = (2S)-4-acetamido-2-aminobutanoate + CoA + H(+) [RHEA:16901]
Step 3 of 3: ectoine synthase (EC 4.2.1.108). Genes: ectC (HDA45_003409, A0A841B405)
  (2S)-4-acetamido-2-aminobutanoate = L-ectoine + H2O [RHEA:17281]

Pathway: ectoine biosynthesis (amine and polyamine biosynthesis) in Amycolatopsis umgeniensis.
